Organism: Allium sativum
Source: MapMan bin assignment (PLAZA 5.0)

Genes assigned to this bin (4):
Asa3G04191, Asa6G05434, Asa8G02589, Asa3G04190

MapMan bin: Protein homeostasis > proteolysis > metallopeptidase activities > aminopeptidase activities > M17-class leucyl aminopeptidase (LAP)
Identifier: 19.4.5.6.3
Parent bin: Protein homeostasis > proteolysis > metallopeptidase activities > aminopeptidase activities
